# Carbapenem biosynthesis - Roseateles depolymerans
KEGG pathway rdp00332
Organism: Roseateles depolymerans (Prokaryotes > Bacteria > Betaproteobacteria > Roseateles)
Derived from the reference map by orthology, which does not show that the pathway is active here.
Class: Metabolism > Biosynthesis of other secondary metabolites

## Reactions
- L-Glutamate => L-Glutamyl 5-phosphate. ATP + L-Glutamate <=> ADP + L-Glutamyl 5-phosphate (R00239, EC 2.7.2.11). Catalysed by glutamate 5-kinase: RD2015_1059.
- L-Glutamyl 5-phosphate => L-Glutamate 5-semialdehyde. L-Glutamate 5-semialdehyde + Orthophosphate + NADP+ <=> L-Glutamyl 5-phosphate + NADPH + H+ (R03313, EC 1.2.1.41). Catalysed by glutamate-5-semialdehyde dehydrogenase: RD2015_4544.
